Propanoate degradation in Microbacterium aurum

Class: Organic acid metabolism. Proteins placed by automatic annotation (unreviewed entries).

Member: aconitate hydratase (EC 4.2.1.3). Genes: acnA (BOH66_09825, A0A1P8U8S1)
  citrate = D-threo-isocitrate [RHEA:10336]
Member: methylisocitrate lyase (EC 4.1.3.30). Genes: BOH66_02000 (A0A1P8U508)
  (2S,3R)-3-hydroxybutane-1,2,3-tricarboxylate = pyruvate + succinate [RHEA:16809]
Member: 3-isopropylmalate dehydratase (EC 4.2.1.33). Genes: leuC (BOH66_08640, A0A1P8U869)
  (2R,3S)-3-isopropylmalate = (2S)-2-isopropylmalate [RHEA:32287]
